A KEGG organism pathway
Organism: Candidatus Nitrotoga arctica (Prokaryotes > Bacteria > Betaproteobacteria > Nitrotoga)
Genes are placed on KEGG's reference pathway by orthology. The organism may not use every step.

Reactions
* L-Methionine => S-Adenosyl-L-methionine. Orthophosphate + Diphosphate + S-Adenosyl-L-methionine <=> ATP + L-Methionine + H2O (R00177, EC 2.5.1.6). Catalysed by S-adenosylmethionine synthetase: metK (NTG6680_3156).
* 3-Dehydroshikimate => 3,5-Dehydroshikimate. 3-Dehydroshikimate + NADP+ <=> 3,5-Dehydroshikimate + NADPH + H+ (R12885, EC 1.1.1.25). Catalysed by shikimate dehydrogenase: aroE (NTG6680_1437).

Name of this pathway: Biosynthesis of various plant secondary metabolites - Candidatus Nitrotoga arctica
KEGG pathway narc00999
Class: Metabolism > Biosynthesis of other secondary metabolites
